Organism: Glaucomycena venus. Proteins placed by automatic annotation (unreviewed entries).

Member: adenylyl-sulfate kinase (EC 2.7.1.25). Genes: MVEN_00514100 (A0A8H7D517)
  adenosine 5'-phosphosulfate + ATP = 3'-phosphoadenylyl sulfate + ADP + H(+) [RHEA:24152]

Pathway: sulfate assimilation (sulfur metabolism) in Glaucomycena venus.
